Lysine degradation - Schlesneria sphaerica
KEGG pathway sspe00310
Organism: Schlesneria sphaerica (Prokaryotes > Bacteria > Planctomycetota > Schlesneria)
The steps and any description are KEGG's general ones. This genome's genes are matched to them by orthology.
Only part of this genome's gene assignments is listed here.
Class: Metabolism > Amino acid metabolism

Reactions:
* (S)-2-Hydroxyglutarate => 2-Oxoglutarate. (S)-2-Hydroxyglutarate + Quinone <=> 2-Oxoglutarate + Hydroquinone (R12217, EC 1.1.5.13). Catalysed by (S)-2-hydroxyglutarate dehydrogenase: lhgO (ACGY09_09855).
* L-2-Aminoadipate 6-semialdehyde <=> L-2-Aminoadipate (R13037). Catalysed by L-aminoadipate-semialdehyde dehydrogenase: ACGY09_17420.
* [Dihydrolipoyllysine-residue succinyltransferase] S-glutaryldihydrolipoyllysine => Glutaryl-CoA. Glutaryl-CoA + Enzyme N6-(dihydrolipoyl)lysine <=> CoA + [Dihydrolipoyllysine-residue succinyltransferase] S-glutaryldihydrolipoyllysine (R02571, EC 2.3.1.61). Catalysed by 2-oxoglutarate dehydrogenase E2 component (dihydrolipoamide succinyltransferase): odhB (ACGY09_07020).
* Enzyme N6-(dihydrolipoyl)lysine => Enzyme N6-(lipoyl)lysine. Enzyme N6-(dihydrolipoyl)lysine + NAD+ <=> Enzyme N6-(lipoyl)lysine + NADH + H+ (R07618, EC 1.8.1.4). Catalysed by dihydrolipoyl dehydrogenase: lpdA (ACGY09_07015), lpdA (ACGY09_20035).
* 4-Trimethylammoniobutanal => 4-Trimethylammoniobutanoate. 4-Trimethylammoniobutanal + NAD+ + H2O <=> 4-Trimethylammoniobutanoate + NADH + H+ (R03283, EC 1.2.1.3). Catalysed by aldehyde dehydrogenase (NAD+): ACGY09_07395, ACGY09_16590, ACGY09_20780.
